Organism: Aureococcus anophagefferens. Proteins placed by automatic annotation (unreviewed entries).

Other members. Genes: AURANDRAFT_27471 (F0YB85)

Pathway: GMP biosynthesis (purine metabolism) in Aureococcus anophagefferens.
